A KEGG organism pathway
Organism: Mirounga angustirostris (Northern elephant seal) (Eukaryotes > Animals > Mammals > Carnivora)
Derived from the reference map by orthology, which does not show that the pathway is active here.
Only part of this genome's gene assignments is listed here.

Reaction sequence 1 (genes listed for only part of it):
(1) UDP-N-acetyl-alpha-D-glucosamine => N-Acetyl-D-mannosamine. UDP-N-acetyl-alpha-D-glucosamine + H2O <=> N-Acetyl-D-mannosamine + UDP (R00414, EC 3.2.1.183). Catalysed by bifunctional UDP-N-acetylglucosamine 2-epimerase / N-acetylmannosamine kinase: GNE (123849785).
(2) N-Acetyl-D-mannosamine => N-Acetyl-D-mannosamine 6-phosphate. ATP + N-Acetyl-D-mannosamine <=> ADP + N-Acetyl-D-mannosamine 6-phosphate (R02705, EC 2.7.1.60). Catalysed by bifunctional UDP-N-acetylglucosamine 2-epimerase / N-acetylmannosamine kinase: GNE.
(3) N-Acetyl-D-mannosamine 6-phosphate <=> N-Acetylneuraminate 9-phosphate. N-Acetylneuraminate 9-phosphate + Orthophosphate <=> N-Acetyl-D-mannosamine 6-phosphate + Phosphoenolpyruvate + H2O (R04435, EC 2.5.1.56, 2.5.1.57). Catalysed by sialic acid synthase: NANS (123849820).
(4) N-Acetylneuraminate 9-phosphate => N-Acetylneuraminate. N-Acetylneuraminate 9-phosphate + H2O <=> N-Acetylneuraminate + Orthophosphate (R01805, EC 3.1.3.29). Catalysed by N-acylneuraminate-9-phosphatase: NANP (123851482).
(5) N-Acetylneuraminate <=> CMP-N-acetylneuraminate. CTP + N-Acetylneuraminate <=> Diphosphate + CMP-N-acetylneuraminate (R01117, EC 2.7.7.43). Catalysed by N-acylneuraminate/3-deoxy-D-glycero-D-galacto-nononate cytidylyltransferase: CMAS (123843907).
(6) CMP-N-acetylneuraminate => CMP-N-glycoloylneuraminate. Reaction R01115.

Reaction sequence 2:
(1) GDP-mannose => GDP-4-dehydro-6-deoxy-D-mannose. GDP-mannose <=> GDP-4-dehydro-6-deoxy-D-mannose + H2O (R00888, EC 4.2.1.47). Catalysed by GDPmannose 4,6-dehydratase: GMDS (123837521).
(2) GDP-4-dehydro-6-deoxy-D-mannose => GDP-L-fucose. GDP-L-fucose + NADP+ <=> GDP-4-dehydro-6-deoxy-D-mannose + NADPH + H+ (R05692, EC 1.1.1.271). Catalysed by GDP-L-fucose synthase: GFUS (123858659).

Further reactions:
UDP-glucose => UDP-glucuronate. UDP-glucose + H2O + 2 NAD+ <=> UDP-glucuronate + 2 NADH + 2 H+ (R00286, EC 1.1.1.22). Catalysed by UDPglucose 6-dehydrogenase: UGDH (123848633).
dTDP-glucose => dTDP-4-oxo-6-deoxy-D-glucose. dTDP-glucose <=> dTDP-4-oxo-6-deoxy-D-glucose + H2O (R06513, EC 4.2.1.46). Catalysed by dTDP-glucose 4,6-dehydratase: TGDS (123840415).
D-Mannose 6-phosphate => 3-Deoxy-D-glycero-D-galacto-non-2-ulopyranosonate 9-phosphate. Phosphoenolpyruvate + D-Mannose 6-phosphate + H2O <=> 3-Deoxy-D-glycero-D-galacto-non-2-ulopyranosonate 9-phosphate + Orthophosphate (R11439, EC 2.5.1.132). Catalysed by sialic acid synthase: NANS.
3-Deoxy-D-glycero-D-galacto-non-2-ulopyranosonate => CMP-3-deoxy-D-glycero-D-galacto-non-2-ulopyranosonate. CTP + 3-Deoxy-D-glycero-D-galacto-non-2-ulopyranosonate <=> Diphosphate + CMP-3-deoxy-D-glycero-D-galacto-non-2-ulopyranosonate (R11441, EC 2.7.7.92). Catalysed by N-acylneuraminate/3-deoxy-D-glycero-D-galacto-nononate cytidylyltransferase: CMAS.
D-Mannose 1-phosphate <=> GDP-mannose. GTP + D-Mannose 1-phosphate <=> Diphosphate + GDP-mannose (R00885, EC 2.7.7.13). Catalysed by mannose-1-phosphate guanylyltransferase: GMPPB (123833794), GMPPA (123838829).
N-Glycoloyl-neuraminate <=> CMP-N-glycoloylneuraminate. CTP + N-Glycoloyl-neuraminate <=> Diphosphate + CMP-N-glycoloylneuraminate (R04215, EC 2.7.7.43). Catalysed by N-acylneuraminate/3-deoxy-D-glycero-D-galacto-nononate cytidylyltransferase: CMAS.
N-Acetylneuraminate => N-Acetyl-D-mannosamine. N-Acetylneuraminate <=> N-Acetyl-D-mannosamine + Pyruvate (R01811, EC 4.1.3.3). Catalysed by N-acetylneuraminate lyase: NPL (123846150).
D-Glucose 1-phosphate <=> UDP-glucose. UTP + D-Glucose 1-phosphate <=> Diphosphate + UDP-glucose (R00289, EC 2.7.7.9). Catalysed by UTP--glucose-1-phosphate uridylyltransferase: UGP2 (123851248).
N-Acetyl-alpha-D-glucosamine 1-phosphate => UDP-N-acetyl-alpha-D-glucosamine. UTP + N-Acetyl-alpha-D-glucosamine 1-phosphate <=> Diphosphate + UDP-N-acetyl-alpha-D-glucosamine (R00416, EC 2.7.7.23). Catalysed by UDP-N-acetylglucosamine/UDP-N-acetylgalactosamine diphosphorylase: UAP1 (123845892), UAP1L1 (123850172).

This pathway is O-Antigen nucleotide sugar biosynthesis - Mirounga angustirostris (Northern elephant seal).
KEGG pathway mano00541
Class: Metabolism > Glycan biosynthesis and metabolism

Modules complete in this genome:
CMP-Neu5Ac/Neu5Gc biosynthesis, animals, UDP-GlcNAc => CMP-Neu5Ac => CMP-Neu5Gc (M00955)
GDP-L-Fuc biosynthesis, GDP-Man => GDP-L-Fuc (M01016)
